L-homocysteine biosynthesis in Striga asiatica

Class: Amino-acid biosynthesis. Proteins placed by automatic annotation (unreviewed entries).

Sub-pathway: L-homocysteine from S-adenosyl-L-homocysteine
Step 1 of 1: adenosylhomocysteinase (EC 3.13.2.1). Genes: STAS_01124 (A0A5A7NYW3), STAS_10307 (A0A5A7PMW8), STAS_16453 (A0A5A7Q3S9)
  S-adenosyl-L-homocysteine + H2O = L-homocysteine + adenosine [RHEA:21708]
